Lipooligosaccharide biosynthesis in Aquabacterium commune

Class: Bacterial outer membrane biogenesis. Proteins placed by automatic annotation (unreviewed entries).

Other members. Genes: EV672_108114 (A0A4R6R662)
